Glycolysis in Candidatus Nitrospira inopinata

Class: Carbohydrate degradation. Proteins placed by automatic annotation (unreviewed entries).

Sub-pathway: D-glyceraldehyde 3-phosphate and glycerone phosphate from D-glucose
Step 2 of 4: glucose-6-phosphate isomerase (EC 5.3.1.9). Genes: pgi (NITINOP_0912, A0A0S4KQ44)
  alpha-D-glucose 6-phosphate = beta-D-fructose 6-phosphate [RHEA:11816]
Step 3 of 4: diphosphate--fructose-6-phosphate 1-phosphotransferase (EC 2.7.1.90). Genes: pfkA (NITINOP_0538, A0A0S4KQS3)
  beta-D-fructose 6-phosphate + diphosphate = beta-D-fructose 1,6-bisphosphate + phosphate + H(+) [RHEA:13613]

Sub-pathway: D-glyceraldehyde 3-phosphate from glycerone phosphate
Step 1 of 1: triose-phosphate isomerase (EC 5.3.1.1). Genes: tpiA (NITINOP_3159, A0A0S4KUP0)
  D-glyceraldehyde 3-phosphate = dihydroxyacetone phosphate [RHEA:18585]

Sub-pathway: pyruvate from D-glyceraldehyde 3-phosphate
Step 2 of 5: phosphoglycerate kinase (EC 2.7.2.3). Genes: pgk (NITINOP_3158, A0A0S4L274)
  (2R)-3-phosphoglycerate + ATP = (2R)-3-phospho-glyceroyl phosphate + ADP [RHEA:14801]
Step 3 of 5: phosphoglycerate mutase (2,3-diphosphoglycerate-dependent) (EC 5.4.2.11); phosphoglycerate mutase (2,3-diphosphoglycerate-independent) (EC 5.4.2.12). Genes: gpmA (NITINOP_1254, A0A0S4KQF3)
  (2R)-2-phosphoglycerate = (2R)-3-phosphoglycerate [RHEA:15901]
Step 4 of 5: phosphopyruvate hydratase (EC 4.2.1.11). Genes: eno (NITINOP_2374, A0A0S4L042)
  (2R)-2-phosphoglycerate = phosphoenolpyruvate + H2O [RHEA:10164]
Step 5 of 5: pyruvate kinase (EC 2.7.1.40). Genes: pykA (NITINOP_2630, A0A0S4L0Q2)
  pyruvate + ATP = phosphoenolpyruvate + ADP + H(+) [RHEA:18157]
